# Enzyme classification > EC_6 ligases > EC_6.1 ligase forming carbon-oxygen bond

Organism: Daucus carota
Source: MapMan bin assignment (PLAZA 5.0)

Genes assigned to this bin (5):
- DCAR_007803
- DCAR_009885
- DCAR_021492
- DCAR_023407
- DCAR_023776

Identifier: 50.6.1
Parent bin: Enzyme classification > EC_6 ligases
